Organism: Schaalia georgiae F0490. Proteins placed by automatic annotation (unreviewed entries).

Member: purine-nucleoside phosphorylase (EC 2.4.2.1). Genes: HMPREF1317_0903 (J0NN99)
  a purine 2'-deoxy-D-ribonucleoside + phosphate = a purine nucleobase + 2-deoxy-alpha-D-ribose 1-phosphate [RHEA:36431]

Pathway: purine nucleoside salvage (purine metabolism) in Schaalia georgiae F0490.
